L-methionine biosynthesis via de novo pathway in Vibrio hangzhouensis

Class: Amino-acid biosynthesis. Proteins placed by automatic annotation (unreviewed entries).

Sub-pathway: L-homoserine from L-aspartate
Step 1 of 3: aspartate kinase (EC 2.7.2.4). Genes: SAMN04488244_1223 (A0A1H6BEP1), SAMN04488244_14417 (A0A1H6CLN4)
  L-aspartate + ATP = 4-phospho-L-aspartate + ADP [RHEA:23776]
Step 1 of 3: aspartate kinase (EC 2.7.2.4); homoserine dehydrogenase (EC 1.1.1.3). Genes: SAMN04488244_107144 (A0A1H5XPL7), SAMN04488244_1512 (A0A1H6CQE4)
  L-aspartate + ATP = 4-phospho-L-aspartate + ADP [RHEA:23776]
  L-homoserine + NAD(+) = L-aspartate 4-semialdehyde + NADH + H(+) [RHEA:15757]
  L-homoserine + NADP(+) = L-aspartate 4-semialdehyde + NADPH + H(+) [RHEA:15761]
Step 2 of 3: aspartate-semialdehyde dehydrogenase (EC 1.2.1.11). Genes: asd (SAMN04488244_11117, A0A1H5Z725), asd (SAMN04488244_11435, A0A1H6A5Y9)
  L-aspartate 4-semialdehyde + phosphate + NADP(+) = 4-phospho-L-aspartate + NADPH + H(+) [RHEA:24284]

Sub-pathway: L-methionine from L-homocysteine (MetE route)
Step 1 of 1: 5-methyltetrahydropteroyltriglutamate--homocysteine S-methyltransferase (EC 2.1.1.14). Genes: metE (SAMN04488244_10897, A0A1H5Y3J3)
  5-methyltetrahydropteroyltri-L-glutamate + L-homocysteine = tetrahydropteroyltri-L-glutamate + L-methionine [RHEA:21196]

Sub-pathway: L-methionine from L-homocysteine (MetH route)
Step 1 of 1: methionine synthase (EC 2.1.1.13). Genes: SAMN04488244_1072 (A0A1H5XDX9)
  (6S)-5-methyl-5,6,7,8-tetrahydrofolate + L-homocysteine = (6S)-5,6,7,8-tetrahydrofolate + L-methionine [RHEA:11172]

Sub-pathway: O-succinyl-L-homoserine from L-homoserine
Step 1 of 1: homoserine O-succinyltransferase (EC 2.3.1.46). Genes: metAS (SAMN04488244_13135, A0A1H6C5F8)
  L-homoserine + succinyl-CoA = O-succinyl-L-homoserine + CoA [RHEA:22008]
